NF-KAPPA_B_SIGNALING_PATHWAY
Gossypium arboreum, PlantGSEA

ko04064 NF-kappa B signaling pathway

Genes (38):
- Cotton_A_01529
- Cotton_A_01746
- Cotton_A_02645
- Cotton_A_02955
- Cotton_A_06139
- Cotton_A_06973
- Cotton_A_07230
- Cotton_A_08521
- Cotton_A_08762
- Cotton_A_10530
- Cotton_A_10555
- Cotton_A_10817
- Cotton_A_11020
- Cotton_A_12044
- Cotton_A_12654
- Cotton_A_13079
- Cotton_A_15945
- Cotton_A_19639
- Cotton_A_22161
- Cotton_A_22392
- Cotton_A_23361
- Cotton_A_23411
- Cotton_A_24036
- Cotton_A_25507
- Cotton_A_26634
- Cotton_A_27605
- Cotton_A_27951
- Cotton_A_27952
- Cotton_A_28039
- Cotton_A_28911
- Cotton_A_30745
- Cotton_A_33447
- Cotton_A_34291
- Cotton_A_37512
- Cotton_A_38360
- Cotton_A_38689
- Cotton_A_40117
- Cotton_A_40185
